A KEGG organism pathway
Organism: Halalkalibacter krulwichiae (Prokaryotes > Bacteria > Bacilli > Halalkalibacter)
Projected from a reference pathway through KEGG orthologs, so not all of it need apply to this organism.

## Reaction sequence 1
1. 5-(2-Hydroxyethyl)-4-methylthiazole => 4-Methyl-5-(2-phosphooxyethyl)thiazole. ATP + 5-(2-Hydroxyethyl)-4-methylthiazole <=> ADP + 4-Methyl-5-(2-phosphooxyethyl)thiazole (R04448, EC 2.7.1.50). Catalysed by hydroxyethylthiazole kinase: thiM (BkAM31D_19715).
2. New starting compound: 4-Amino-5-hydroxymethyl-2-methylpyrimidine => 4-Amino-2-methyl-5-(phosphooxymethyl)pyrimidine. ATP + 4-Amino-5-hydroxymethyl-2-methylpyrimidine <=> ADP + 4-Amino-2-methyl-5-(phosphooxymethyl)pyrimidine (R03471, EC 2.7.1.49). Catalysed by hydroxymethylpyrimidine/phosphomethylpyrimidine kinase: thiD (BkAM31D_05790).
3. 4-Amino-2-methyl-5-(phosphooxymethyl)pyrimidine => 4-Amino-5-hydroxymethyl-2-methylpyrimidine diphosphate. ATP + 4-Amino-2-methyl-5-(phosphooxymethyl)pyrimidine <=> ADP + 4-Amino-5-hydroxymethyl-2-methylpyrimidine diphosphate (R04509, EC 2.7.4.7). Catalysed by hydroxymethylpyrimidine/phosphomethylpyrimidine kinase: thiD.
4. 4-Amino-5-hydroxymethyl-2-methylpyrimidine diphosphate + 4-Methyl-5-(2-phosphooxyethyl)thiazole => Thiamin monophosphate. 4-Amino-5-hydroxymethyl-2-methylpyrimidine diphosphate + 4-Methyl-5-(2-phosphooxyethyl)thiazole <=> Diphosphate + Thiamin monophosphate (R03223, EC 2.5.1.3). Catalysed by thiamine-phosphate pyrophosphorylase: thiE (BkAM31D_05770).

## Reaction sequence 2 (genes listed for only part of it)
1. Sulfur-carrier protein => Adenylyl-[sulfur-carrier protein]. Reaction R07459. No gene is listed for this step.
2. Adenylyl-[sulfur-carrier protein] => Thiocarboxy-[sulfur-carrier protein]. [Enzyme]-S-sulfanylcysteine + Adenylyl-[sulfur-carrier protein] + Reduced acceptor <=> AMP + Thiocarboxy-[sulfur-carrier protein] + [Enzyme]-cysteine + Acceptor (R07461, EC 2.8.1.4). Catalysed by tRNA uracil 4-sulfurtransferase: thiI (BkAM31D_18870).
3. New starting compound: Glycine => Iminoglycine. Glycine + Oxygen <=> Iminoglycine + Hydrogen peroxide (R07463, EC 1.4.3.19). Catalysed by glycine oxidase: thiO (BkAM31D_05785).
4. 1-Deoxy-D-xylulose 5-phosphate + Iminoglycine + Thiocarboxy-[sulfur-carrier protein] => 2-[(2R,5Z)-2-Carboxy-4-methylthiazol-5(2H)-ylidene]ethyl phosphate. 1-Deoxy-D-xylulose 5-phosphate + Iminoglycine + Thiocarboxy-[sulfur-carrier protein] <=> 2-[(2R,5Z)-2-Carboxy-4-methylthiazol-5(2H)-ylidene]ethyl phosphate + Sulfur-carrier protein + 2 H2O (R10247, EC 2.8.1.10). Catalysed by thiazole synthase: thiG (BkAM31D_05780).
5. 2-[(2R,5Z)-2-Carboxy-4-methylthiazol-5(2H)-ylidene]ethyl phosphate => 2-(2-Carboxy-4-methylthiazol-5-yl)ethyl phosphate. Reaction R09977. No gene is listed for this step.
6. New starting compound: Aminoimidazole ribotide => 4-Amino-2-methyl-5-(phosphooxymethyl)pyrimidine. Aminoimidazole ribotide + S-Adenosyl-L-methionine <=> 4-Amino-2-methyl-5-(phosphooxymethyl)pyrimidine + 5'-Deoxyadenosine + L-Methionine + Formate + CO (R03472, EC 4.1.99.17). Catalysed by phosphomethylpyrimidine synthase: thiC (BkAM31D_12840).
7. 4-Amino-2-methyl-5-(phosphooxymethyl)pyrimidine => 4-Amino-5-hydroxymethyl-2-methylpyrimidine diphosphate. Reaction R04509 (thiD), as in step 3 of reaction sequence 1.
8. 4-Amino-5-hydroxymethyl-2-methylpyrimidine diphosphate + 2-(2-Carboxy-4-methylthiazol-5-yl)ethyl phosphate => Thiamin monophosphate. 4-Amino-5-hydroxymethyl-2-methylpyrimidine diphosphate + 2-(2-Carboxy-4-methylthiazol-5-yl)ethyl phosphate <=> Thiamin monophosphate + Diphosphate + CO2 (R10712, EC 2.5.1.3). Catalysed by thiamine-phosphate pyrophosphorylase: thiE.
9. Thiamin monophosphate => Thiamin diphosphate. ATP + Thiamin monophosphate <=> ADP + Thiamin diphosphate (R00617, EC 2.7.4.16). Catalysed by thiamine-monophosphate kinase: thiL (BkAM31D_01490).

## Further reactions
* Thiamin monophosphate => Thiamine. Thiamin monophosphate + H2O <=> Thiamine + Orthophosphate (R02135, EC 3.1.3.1, 3.1.3.100). Catalysed by alkaline phosphatase: phoA_2 (BkAM31D_23000), phoA_1 (BkAM31D_19415); ribosome biogenesis GTPase / thiamine phosphate phosphatase: rsgA (BkAM31D_15000).
* Thiamin diphosphate => Thiamin monophosphate. Thiamin diphosphate + H2O <=> Thiamin monophosphate + Orthophosphate (R00615, EC 3.6.1.-). Catalysed by ribosome biogenesis GTPase / thiamine phosphate phosphatase: rsgA.
* Thiamin diphosphate => Thiamin triphosphate. Thiamin diphosphate + ADP <=> Thiamin triphosphate + AMP (R11319, EC 2.7.4.3). Catalysed by adenylate kinase: adk (BkAM31D_00830).
* Thiamine => 4-Amino-5-hydroxymethyl-2-methylpyrimidine + 5-(2-Hydroxyethyl)-4-methylthiazole. Thiamine + H2O <=> 4-Amino-5-hydroxymethyl-2-methylpyrimidine + 5-(2-Hydroxyethyl)-4-methylthiazole + H+ (R02133, EC 3.5.99.2). Catalysed by thiaminase (transcriptional activator TenA): tenA (BkAM31D_11685).
* N-Formyl-4-amino-5-aminomethyl-2-methylpyrimidine => 4-Amino-5-aminomethyl-2-methylpyrimidine. N-Formyl-4-amino-5-aminomethyl-2-methylpyrimidine + H2O <=> 4-Amino-5-aminomethyl-2-methylpyrimidine + Formate (R11313, EC 3.5.1.-). Catalysed by formylaminopyrimidine deformylase: BkAM31D_11675.
* 4-Amino-5-aminomethyl-2-methylpyrimidine => 4-Amino-5-hydroxymethyl-2-methylpyrimidine. 4-Amino-5-aminomethyl-2-methylpyrimidine + H2O <=> 4-Amino-5-hydroxymethyl-2-methylpyrimidine + Ammonia (R09993, EC 3.5.99.2). Catalysed by thiaminase (transcriptional activator TenA): tenA.
* D-Glyceraldehyde 3-phosphate + Pyruvate => 1-Deoxy-D-xylulose 5-phosphate. Pyruvate + D-Glyceraldehyde 3-phosphate <=> 1-Deoxy-D-xylulose 5-phosphate + CO2 (R05636, EC 2.2.1.7). Catalysed by 1-deoxy-D-xylulose-5-phosphate synthase: dxs (BkAM31D_16855).
* [Enzyme]-cysteine + L-Cysteine => [Enzyme]-S-sulfanylcysteine. [Enzyme]-cysteine + L-Cysteine <=> [Enzyme]-S-sulfanylcysteine + L-Alanine (R07460, EC 2.8.1.7). Catalysed by cysteine desulfurase: iscS (BkAM31D_18875), nifS_1 (BkAM31D_04620), nifS_2 (BkAM31D_04855).

Name of this pathway: Thiamine metabolism - Halalkalibacter krulwichiae
KEGG pathway bkw00730
Class: Metabolism > Metabolism of cofactors and vitamins

## Modules complete in this genome
* Thiamine salvage pathway, HMP/HET => TMP (M00899)
